5-phospho-alpha-D-ribose 1-diphosphate biosynthesis in Nocardioides anomalus

Class: Metabolic intermediate biosynthesis. Proteins placed by automatic annotation (unreviewed entries).

Sub-pathway: 5-phospho-alpha-D-ribose 1-diphosphate from D-ribose 5-phosphate (route I)
Step 1 of 1: ribose-phosphate diphosphokinase (EC 2.7.6.1). Genes: prs (G5V58_17990, A0A6G6WGG6)
  D-ribose 5-phosphate + ATP = 5-phospho-alpha-D-ribose 1-diphosphate + AMP + H(+) [RHEA:15609]
